Pathway: Various types of N-glycan biosynthesis - Penicillium rubens
KEGG pathway pcs00513
Organism: Penicillium rubens (Eukaryotes > Fungi > Ascomycetes > Eurotiomycetes)
Genes are placed on KEGG's reference pathway by orthology. The organism may not use every step.
Class: Metabolism > Glycan biosynthesis and metabolism

## N-glycan biosynthesis, high-mannose type (module M00074, partly present)
(1) (Glc)2 (GlcNAc)2 (Man)9 (Asn)1 => (Glc)1 (GlcNAc)2 (Man)9 (Asn)1. H2O + G00171 <=> D-Glucose + G00010 (R05980, EC 3.2.1.207). Catalysed by mannosyl-oligosaccharide alpha-1,3-glucosidase: N7525_008119.
(2) (Glc)1 (GlcNAc)2 (Man)9 (Asn)1 => (GlcNAc)2 (Man)9 (Asn)1. H2O + G00010 <=> D-Glucose + G00011 (R05981, EC 3.2.1.207). Catalysed by mannosyl-oligosaccharide alpha-1,3-glucosidase: N7525_008119.
(3) (GlcNAc)2 (Man)9 (Asn)1 => (GlcNAc)2 (Man)8 (Asn)1. H2O + G00011 <=> D-Mannose + G10694 (R06722, EC 3.2.1.209). Catalysed by endoplasmic reticulum Man9GlcNAc2 1,2-alpha-mannosidase: N7525_000174.
(4) (GlcNAc)2 (Man)8 (Asn)1 => (GlcNAc)2 (Man)5 (Asn)1. G10694 + 3 H2O <=> G00012 + 3 D-Mannose (R12479, EC 3.2.1.113). Catalysed by mannosyl-oligosaccharide alpha-1,2-mannosidase: N7525_005115, N7525_005814, N7525_010431.
(5) (GlcNAc)2 (Man)5 (Asn)1 => (GlcNAc)2 (Man)9 (Asn)1. GDP-D-mannose + G10694 <=> GDP + G01813 (R08599, EC 2.4.1.232). Catalysed by alpha 1,6-mannosyltransferase: N7525_004734.

## Further reactions
- (Glc)3 (GlcNAc)2 (Man)9 (PP-Dol)1 + Protein asparagine => Dolichyl diphosphate + (Glc)3 (GlcNAc)2 (Man)9 (Asn)1. Protein asparagine + G00008 <=> Dolichyl diphosphate + G00009 (R05976, EC 2.4.99.18). Catalysed by dolichyl-diphosphooligosaccharide---protein glycosyltransferase: N7525_007004; dolichyl-diphosphooligosaccharide---protein glycosyltransferase subunit 1 (ribophorin I): N7525_005378; dolichyl-diphosphooligosaccharide---protein glycosyltransferase subunit DAD1/OST2: N7525_010923; dolichyl-diphosphooligosaccharide---protein glycosyltransferase subunit DDOST/WBP1: N7525_008253.
- UDP-N-acetyl-D-glucosamine + N-Acetyl-D-glucosaminyldiphosphodolichol <=> UDP + N,N'-Chitobiosyldiphosphodolichol (R05970, EC 2.4.1.141). Catalysed by beta-1,4-N-acetylglucosaminyltransferase: N7525_005863.
- GDP-D-mannose + N,N'-Chitobiosyldiphosphodolichol <=> GDP + G00003 (R05972, EC 2.4.1.142). Catalysed by beta-1,4-mannosyltransferase: N7525_006138.
- GDP-D-mannose + G00003 <=> GDP + G00004 (R05973, EC 2.4.1.132). Catalysed by alpha-1,3/alpha-1,6-mannosyltransferase: N7525_007262.
- G00005 + GDP-D-mannose <=> G10526 + GDP (R06127, EC 2.4.1.131). Catalysed by alpha-1,2-mannosyltransferase: N7525_000220.
- G10526 + GDP-D-mannose <=> G00006 + GDP (R06128, EC 2.4.1.131). Catalysed by alpha-1,2-mannosyltransferase: N7525_000220.
- GDP-D-mannose + G00004 <=> GDP + G00005 (R06238, EC 2.4.1.257). Catalysed by alpha-1,3/alpha-1,6-mannosyltransferase: N7525_007262.
- Dolichyl phosphate D-mannose + G00006 <=> Dolichyl phosphate + G10595 (R06258, EC 2.4.1.258). Catalysed by alpha-1,3-mannosyltransferase: N7525_007182.
- Dolichyl phosphate D-mannose + G10596 <=> Dolichyl phosphate + G10597 (R06260, EC 2.4.1.260). Catalysed by alpha-1,6-mannosyltransferase: N7525_005919.
- Dolichyl phosphate D-mannose + G10597 <=> Dolichyl phosphate + G00007 (R06261, EC 2.4.1.261). Catalysed by alpha-1,2-mannosyltransferase: N7525_010528.

## Interactions and regulation (reference wiring, genes placed by orthology)
- N7525_000174 [MAN1B] is linked to N7525_005115 [MAN1A_C]/N7525_005814 [MAN1A_C]/N7525_010431 [MAN1A_C] (relation type not given).

## Other genes on the map
- N7525_008975: uncharacterized protein [K05529; EC 2.4.1.232]
- N7525_006745: uncharacterized protein [K05533; EC 2.4.1.-]
- N7525_007282: uncharacterized protein [K05535; EC 2.4.1.-]
- N7525_009582: uncharacterized protein [K05535; EC 2.4.1.-]
- N7525_003922: uncharacterized protein [K12373; EC 3.2.1.52]
- N7525_009430: beta-N-acetylhexosaminidase hex-Penicillium chrysogenum [K12373; EC 3.2.1.52]

## Modules complete in this genome
- N-glycosylation by oligosaccharyltransferase (M00072)
